Organism: Eutrema salsugineum
Source: EsalsugineumCyc enzyme list, placed on PMN pathways by enzyme name (computationally predicted pathway/genome database)

Steps:
1. a (2R,3S,4S)-leucoanthocyanidin + 2-oxoglutarate + dioxygen => a (4S)- 2,3-dehydroflavan-3,4-diol + succinate + CO2 + H2O (EC 1.14.20.4)
   enzyme: anthocyanidin synthase, encoded by THHALV10025559M.G, THHALV10025637M.G, THHALV10022012M.G, THHALV10016867M.G
2. a (4S)- 2,3-dehydroflavan-3,4-diol + H+ => an anthocyanidin with a 3-hydroxy group + H2O (spontaneous)
3. an anthocyanidin with a 3-hydroxy group + 2 NAD(P)H + H+ => a (2R,3R)-flavan-3-ol + 2 NAD(P)+ (EC 1.3.1.77)
   enzyme: anthocyanidin reductase, encoded by THHALV10023567M.G
4. a (2R,3R)-flavan-3-ol + UDP-α-D-glucose => a (2R,3R)-flavan-3-ol-3'-O-glucoside + UDP + H+ (EC 2.4.1)
   no enzyme is linked to this step in the database
5. a (2R,3S,4S)-leucoanthocyanidin + NADPH + H+ => a (2R,3S)-flavan-3-ol + NADP+ + H2O (EC 1.17.1.3)
   no enzyme is linked to this step in the database
6. a (2R,3S)-flavan-3-ol + UDP-α-D-glucose => a (2R,3S)-flavan-3-ol-3'-O-glucoside + UDP + H+ (EC 2.4.1)
   no enzyme is linked to this step in the database
7. a (2R,3R)-flavan-3-ol-3'-O-glucoside + a (2R,3S)-flavan-3-ol-3'-O-glucoside + dioxygen => a proanthocyanidin + 2 H2O + 2 β-D-glucopyranose
   no enzyme is linked to this step in the database
   follows step 4

Genes (5): THHALV10025559M.G, THHALV10025637M.G, THHALV10022012M.G, THHALV10016867M.G, THHALV10023567M.G

This is the pathway proanthocyanidins biosynthesis from flavanols

Identifier: PWY-641
Pathway class: Proanthocyanidin Biosynthesis
Linked pathways: an anthocyanidin -> anthocyanin biosynthesis; (2R,3S,4S)-leucocyanidin -> leucopelargonidin and leucocyanidin biosynthesis; (2R,3S,4S)-leucopelargonidin -> leucopelargonidin and leucocyanidin biosynthesis
Evidence in the reference record: experimental
References: PMID 12376625, 12368498, 11549766, 11283341

Summary (from the reference record of this pathway):
Proanthocyanin biosynthesis occurs in Arabidopsis mainly in the seed coat. Proanthocyanidin is a condensed tannin, or polymeric flavonol.
